Type IX secretion/gliding motility system in Tellurirhabdus rosea U15T

Genome GCF_026278345.1 (Bacteroidota); 14 of 17 orthologous groups present.

- PorK, Type IX secretion system/gliding motility periplasmic component PorK/GldK, forms PorK-PorN ring (COG6063): ORG26_RS05630 (WP_266367549.1, 364 aa)
- PorL, Type IX secretion system/gliding motility motor stator component PorL/GldL (COG6064): ORG26_RS05625 (WP_266367548.1, 278 aa)
- PorM, Type IX secretion system/gliding motility motor rotor component PorM/GldM (COG6065): ORG26_RS05620 (WP_266367547.1, 531 aa)
- PorN, Type IX secretion system/gliding motility periplasmic component PorN/GldN, forms PorK-PorN ring (COG6066): ORG26_RS05615 (WP_266367546.1, 349 aa)
- PorP, Outer membrane porin, includes type IX secretion system component PorP/SprF (COG6067): ORG26_RS05635 (WP_266367550.1, 319 aa), ORG26_RS11370 (WP_266369214.1, 343 aa), ORG26_RS18475 (WP_266364388.1, 326 aa), ORG26_RS18485 (WP_266364392.1, 302 aa)
- PorT, Type IX secretion system outer membrane porin PorT/SprT, contains beta-barrel domain (COG6069): ORG26_RS03875 (WP_266367212.1, 225 aa), ORG26_RS03880 (WP_266367213.1, 234 aa), ORG26_RS05190 (WP_266367467.1, 208 aa), ORG26_RS09980 (WP_266368878.1, 565 aa), ORG26_RS10125 (WP_266368915.1, 214 aa), ORG26_RS10650 (WP_266369017.1, 284 aa), ORG26_RS13080 (WP_266362414.1, 230 aa), ORG26_RS15095 (WP_266363150.1, 200 aa), ORG26_RS15940 (WP_266363474.1, 241 aa), ORG26_RS18530 (WP_266364408.1, 310 aa), ORG26_RS18775 (WP_266364500.1, 224 aa)
- PorU, Type IX secretion system sortase component PorU (COG6070): ORG26_RS12255 (WP_266362122.1, 1130 aa)
- PorV, Type IX secretion system outer membrane component PorV/LptO (COG6071): ORG26_RS12260 (WP_266362124.1, 415 aa)
- PorW, Type IX secretion system component PorW/SprE, contains TPR repeats (COG6072): ORG26_RS05600 (WP_266367543.1, 724 aa)
- Plug, Type IX secretion system periplasmic plug component (COG6074): ORG26_RS07370 (WP_266368084.1, 437 aa)
- PorX, Response regulator PorX of type IX secretion system, combines REC and PglZ domains (COG6076): ORG26_RS20165 (WP_266365014.1, 519 aa)
- SprA, Type IX secretion system outer membrane translocon component Sov/SprA (COG6073): ORG26_RS18940 (WP_266364560.1, 2458 aa)
- CTD-A, Type IX system secreted protein, contains C-terminal sorting domain type A (COG6083): ORG26_RS00420 (WP_266366303.1, 554 aa), ORG26_RS01395 (WP_266366666.1, 1079 aa), ORG26_RS02765 (WP_266366994.1, 725 aa), ORG26_RS03430 (WP_266367125.1, 547 aa), ORG26_RS03485 (WP_266367136.1, 196 aa), ORG26_RS03930 (WP_266367223.1, 130 aa), ORG26_RS04205 (WP_266367277.1, 605 aa), ORG26_RS06110 (WP_266367658.1, 519 aa), ORG26_RS06835 (WP_266367901.1, 639 aa), ORG26_RS07435 (WP_266368105.1, 747 aa), ORG26_RS07790 (WP_266368216.1, 921 aa), ORG26_RS08780 (WP_266368515.1, 649 aa), ORG26_RS08850 (WP_266368536.1, 385 aa), ORG26_RS10010 (WP_266368886.1, 1229 aa), ORG26_RS13780 (WP_266362691.1, 372 aa), ORG26_RS13785 (WP_266362693.1, 367 aa), ORG26_RS14045 (WP_266362791.1, 1111 aa), ORG26_RS14080 (WP_266362803.1, 263 aa), ORG26_RS14205 (WP_266362851.1, 886 aa), ORG26_RS14210 (WP_266362853.1, 710 aa), ORG26_RS15680 (WP_266363375.1, 533 aa), ORG26_RS16285 (WP_266363599.1, 1524 aa), ORG26_RS16725 (WP_266363757.1, 941 aa), ORG26_RS17100 (WP_266363894.1, 335 aa), ORG26_RS18635 (WP_266364445.1, 787 aa), ORG26_RS18755 (WP_266364492.1, 838 aa), ORG26_RS19520 (WP_266364770.1, 592 aa), ORG26_RS19530 (WP_266364772.1, 708 aa), ORG26_RS19825 (WP_266364879.1, 1426 aa), ORG26_RS20815 (WP_266365232.1, 1137 aa), ORG26_RS21050 (WP_266369451.1, 81 aa), ORG26_RS21510 (WP_266365510.1, 596 aa), ORG26_RS21580 (WP_266365536.1, 561 aa), ORG26_RS21715 (WP_266365586.1, 1028 aa), ORG26_RS22850 (WP_266365974.1, 444 aa), ORG26_RS23070 (WP_266366011.1, 918 aa)
- CTD-B, Type IX system secreted protein, contains C-terminal sorting domain type B (COG6085): ORG26_RS07930 (WP_266368261.1, 579 aa), ORG26_RS08315 (WP_266368382.1, 1047 aa), ORG26_RS08770 (WP_266368513.1, 635 aa), ORG26_RS09565 (WP_266368748.1, 299 aa), ORG26_RS09925 (WP_266368862.1, 450 aa), ORG26_RS11365 (WP_266369213.1, 1217 aa), ORG26_RS14640 (WP_266363004.1, 558 aa), ORG26_RS16290 (WP_266363601.1, 323 aa), ORG26_RS17455 (WP_266364010.1, 969 aa), ORG26_RS17545 (WP_266364043.1, 950 aa), ORG26_RS18470 (WP_266364386.1, 2574 aa), ORG26_RS19010 (WP_266364585.1, 1079 aa), ORG26_RS22870 (WP_266365976.1, 750 aa), ORG26_RS23465 (WP_266366139.1, 785 aa)
Not found in this genome: PorQ (COG6068), SprB (COG6075), CTD-C (COG6086)
